L-histidine degradation into L-glutamate in Streptomyces kanamyceticus

Class: Amino-acid degradation. Proteins placed by automatic annotation (unreviewed entries).

Sub-pathway: N-formimidoyl-L-glutamate from L-histidine
Step 1 of 3: histidine ammonia-lyase (EC 4.3.1.3). Genes: hutH (CP970_15955, A0A5J6G8T1)
  L-histidine = trans-urocanate + NH4(+) [RHEA:21232]
Step 2 of 3: urocanate hydratase (EC 4.2.1.49). Genes: hutU (CP970_26075, A0A5J6GDE7)
  4-imidazolone-5-propanoate = trans-urocanate + H2O [RHEA:13101]
Step 3 of 3: imidazolonepropionase (EC 3.5.2.7). Genes: hutI (CP970_26090, A0A5J6GHM7)
  4-imidazolone-5-propanoate + H2O = N-formimidoyl-L-glutamate [RHEA:23660]
